Osmoregulated periplasmic glucan (OPG) biosynthesis in Aquibium oceanicum

Class: Glycan metabolism. Proteins placed by automatic annotation (unreviewed entries).

Other members. Genes: BSQ44_19775 (A0A1L3SVJ4)
